Tetrahydrofolate biosynthesis in Proteiniborus ethanoligenes

Class: Cofactor biosynthesis. Proteins placed by automatic annotation (unreviewed entries).

Other members. Genes: SAMN05660462_03028 (A0A1H3SPB2)
